Organism: Plasmodium falciparum

Inferred computationally, by protein orthology, from the curated human pathway; names of forms and residue numbers follow that pathway's proteins.

Steps (the source gives no order):

Step 1. 12R-HpETE is reduced to 12R-HETE by GPX1/2/4
Equation: 2 GSH + 12R-HpETE -> GSSG + 12R-HETE + H2O
Compartment: cytosol
Catalyst: L-selenocysteine-residue-GPX4(?-197) (TPx(Gl)), glutathione peroxidase activity (EC 1.11.1.9)
Where:
  GSH = glutathionate(1-)
  GSSG = glutathione disulfide(2-)
  L-selenocysteine-residue-GPX4(?-197) (TPx(Gl)): with L-selenocysteine residue at 73
References, PMID: 11115402, 8428933, 6816802

Step 2. 12S-HpETE is reduced to 12S-HETE by GPX1/2/4
Equation: 12S-HpETE + 2 GSH -> GSSG + 12S-HETE + H2O
Compartment: cytosol
Catalyst: L-selenocysteine-residue-GPX4(?-197) (TPx(Gl)), glutathione peroxidase activity (EC 1.11.1.9)
References, PMID: 11115402, 8428933, 6816802

Genes (1): TPx(Gl)

Pathway: Synthesis of 12-eicosatetraenoic acid derivatives
Reactome R-PFA-2142712; GO: lipoxygenase pathway (GO:0019372)

Part of: Arachidonate metabolism

References, PMID: 19244215